Pathway: Biosynthesis of various plant secondary metabolites - Glaciimonas sp. PAMC28666
KEGG pathway glc00999
Organism: Glaciimonas sp. PAMC28666 (Prokaryotes > Bacteria > Betaproteobacteria > Glaciimonas)
The steps and any description are KEGG's general ones. This genome's genes are matched to them by orthology.
Class: Metabolism > Biosynthesis of other secondary metabolites

Reactions:
  L-Methionine => S-Adenosyl-L-methionine. Orthophosphate + Diphosphate + S-Adenosyl-L-methionine <=> ATP + L-Methionine + H2O (R00177, EC 2.5.1.6). Catalysed by S-adenosylmethionine synthetase: JQN73_07040.
  3-Dehydroshikimate => 3,5-Dehydroshikimate. 3-Dehydroshikimate + NADP+ <=> 3,5-Dehydroshikimate + NADPH + H+ (R12885, EC 1.1.1.25). Catalysed by shikimate dehydrogenase: aroE (JQN73_12260).
